# Exopolysaccharide biosynthesis - Planococcus donghaensis
KEGG pathway pdg00543
Organism: Planococcus donghaensis (Prokaryotes > Bacteria > Bacilli > Planococcus)
The steps and any description are KEGG's general ones. This genome's genes are matched to them by orthology.
Class: Metabolism > Glycan biosynthesis and metabolism

Extracellular polysaccharides or exopolysaccharides (EPS) are diverse macromolecules synthesized by microorganisms and secreted into the surrounding environment. Major parts of biofilms for bacterial communities are formed by exopolysaccharides, such as colonic acid, alginate, Psl polysaccharide, poly-N-acetyl-glucosamine and vibrio polysaccharide. Other examples of EPSs include amylovoran and stewartan in plant-pathogenic bacteria, as well as industrially used xanthan.

Genes
* BCM40_04465: undecaprenyl-phosphate alpha-N-acetylglucosaminyl 1-phosphate transferase [K02851; EC 2.7.8.33, 2.7.8.35]
* BCM40_07840: acyltransferase [K19294]
* BCM40_15620: serine O-acetyltransferase [K00640; EC 2.3.1.30]
